DTTP biosynthesis in Vreelandella salicampi

Class: Pyrimidine metabolism. Proteins placed by automatic annotation (unreviewed entries).

Member: thymidylate synthase (EC 2.1.1.45). Genes: thyA (HZS81_15370, A0A7Z0RVV7)
  dUMP + (6R)-5,10-methylene-5,6,7,8-tetrahydrofolate = 7,8-dihydrofolate + dTMP [RHEA:12104]
